Chromatin organisation > nucleosome remodeling > SWR1 chromatin remodeling complex
Phyllostachys edulis, MapMan bin assignment (PLAZA 5.0)

Identifier: 12.4.4
Parent bin: Chromatin organisation > nucleosome remodeling
Child terms with annotated genes: Chromatin organisation > nucleosome remodeling > SWR1 chromatin remodeling complex > ATPase component PIE1 (2); Chromatin organisation > nucleosome remodeling > SWR1 chromatin remodeling complex > component SWC2 (3); Chromatin organisation > nucleosome remodeling > SWR1 chromatin remodeling complex > component SWC6 (3); Chromatin organisation > nucleosome remodeling > SWR1 chromatin remodeling complex > component ARP6 (1); Chromatin organisation > nucleosome remodeling > SWR1 chromatin remodeling complex > helicase component RVB (4); Chromatin organisation > nucleosome remodeling > SWR1 chromatin remodeling complex > methylation reader component MBD9 (1); Chromatin organisation > nucleosome remodeling > SWR1 chromatin remodeling complex > SWR1/NuA4-complexes shared module (5)

Chromatin organisation > nucleosome remodeling > SWR1 chromatin remodeling complex > ATPase component PIE1 (2):
- PH02Gene03829
- PH02Gene24218

Chromatin organisation > nucleosome remodeling > SWR1 chromatin remodeling complex > component SWC2 (3):
PH02Gene51065 PH02Gene43199 PH02Gene32063

Chromatin organisation > nucleosome remodeling > SWR1 chromatin remodeling complex > component SWC6 (3):
- PH02Gene18910
- PH02Gene47170
- PH02Gene48130

Chromatin organisation > nucleosome remodeling > SWR1 chromatin remodeling complex > component ARP6 (1):
- PH02Gene12229

Chromatin organisation > nucleosome remodeling > SWR1 chromatin remodeling complex > helicase component RVB (4):
PH02Gene02477, PH02Gene04963, PH02Gene26109, PH02Gene49265

Chromatin organisation > nucleosome remodeling > SWR1 chromatin remodeling complex > methylation reader component MBD9 (1):
PH02Gene34471

Chromatin organisation > nucleosome remodeling > SWR1 chromatin remodeling complex > SWR1/NuA4-complexes shared module (5):
- PH02Gene12880
- PH02Gene12998
- PH02Gene20291
- PH02Gene31493
- PH02Gene45199
